A KEGG organism pathway
Organism: Pediculus humanus corporis (human body louse) (Eukaryotes > Animals > Insects > other Insecta)
Derived from the reference map by orthology, which does not show that the pathway is active here.

Reactions
  2-Oxo-3-hydroxy-4-phosphobutanoate <=> O-Phospho-4-hydroxy-L-threonine. O-Phospho-4-hydroxy-L-threonine + 2-Oxoglutarate <=> 2-Oxo-3-hydroxy-4-phosphobutanoate + L-Glutamate (R05085, EC 2.6.1.52). Catalysed by phosphoserine aminotransferase: Phum_PHUM522250.
  Pyridoxine phosphate => Pyridoxal phosphate. Pyridoxine phosphate + Oxygen <=> Hydrogen peroxide + Pyridoxal phosphate (R00278, EC 1.4.3.5). Catalysed by pyridoxamine 5'-phosphate oxidase: Phum_PHUM170130.
  Pyridoxal => Pyridoxal phosphate. ATP + Pyridoxal <=> ADP + Pyridoxal phosphate (R00174, EC 2.7.1.35). Catalysed by pyridoxine kinase: Phum_PHUM442820.
  Pyridoxine <=> Pyridoxal. Pyridoxine + Oxygen <=> Pyridoxal + Hydrogen peroxide (R01711, EC 1.4.3.5). Catalysed by pyridoxamine 5'-phosphate oxidase: Phum_PHUM170130.
  Pyridoxine => Pyridoxine phosphate. ATP + Pyridoxine <=> ADP + Pyridoxine phosphate (R01909, EC 2.7.1.35). Catalysed by pyridoxine kinase: Phum_PHUM442820.
  Pyridoxamine phosphate => Pyridoxal phosphate. Pyridoxamine phosphate + H2O + Oxygen <=> Pyridoxal phosphate + Ammonia + Hydrogen peroxide (R00277, EC 1.4.3.5). Catalysed by pyridoxamine 5'-phosphate oxidase: Phum_PHUM170130.
  Pyridoxamine <=> Pyridoxal. Pyridoxamine + H2O + Oxygen <=> Pyridoxal + Ammonia + Hydrogen peroxide (R01710, EC 1.4.3.5). Catalysed by pyridoxamine 5'-phosphate oxidase: Phum_PHUM170130.
  Pyridoxamine => Pyridoxamine phosphate. ATP + Pyridoxamine <=> ADP + Pyridoxamine phosphate (R02493, EC 2.7.1.35). Catalysed by pyridoxine kinase: Phum_PHUM442820.

Compounds on the reference map, across all species
Pyridoxal phosphate; L-Glutamine; D-Ribose 5-phosphate; D-Glyceraldehyde 3-phosphate; Succinate semialdehyde; Pyridoxal; Glycolaldehyde; D-Erythrose 4-phosphate; Pyridoxine; Pyridoxamine; Pyridoxine phosphate; Pyridoxamine phosphate; 4-Pyridoxate; 4-Pyridoxolactone; 2-(Acetamidomethylene)succinate; 3-Hydroxy-2-methylpyridine-5-carboxylate; 4-Phospho-D-erythronate; 2-(Hydroxymethyl)-4-oxobutanoate; 3-Hydroxy-2-methylpyridine-4,5-dicarboxylate; 2-(Hydroxymethyl)-3-(acetamidomethylene)succinate; 3-Hydroxy-4-hydroxymethyl-2-methylpyridine-5-carboxylate; 2-Methyl-3-hydroxy-5-formylpyridine-4-carboxylate; Isopyridoxal; 5-Pyridoxolactone; 2-Oxo-3-hydroxy-4-phosphobutanoate; O-Phospho-4-hydroxy-L-threonine; 4-Hydroxy-L-threonine; 2-Amino-3-oxo-4-phosphonooxybutyrate; 3-Amino-2-oxopropyl phosphate

Name of this pathway: Vitamin B6 metabolism - Pediculus humanus corporis (human body louse)
KEGG pathway phu00750
Class: Metabolism > Metabolism of cofactors and vitamins

Related pathways
  Glycolysis / Gluconeogenesis; Pentose phosphate pathway; Glyoxylate and dicarboxylate metabolism; Butanoate metabolism; Thiamine metabolism
